omodysplasia 2
Mus musculus, Rat Genome Database disease ontology annotations

An omodysplasia that is characterized by shortened humeri, dislocated radial heads, shortened first metacarpals, craniofacial dysmorphism, and variable genitourinary anomalies and that has material basis in heterozygous mutation in the FZD2 gene on chromosome 17q21.

Identifier: DOID:0080845
Synonyms: FZD2-RELATED CONDITION; OMOD2; omodysplasia, autosomal dominant
Parent terms: is a autosomal dominant disease; is a omodysplasia; is a Facies
Evidence codes: ISO sequence orthology

Genes annotated directly (1):
- Fzd2 (frizzled class receptor 2): ISO from OMIM; ISO from ClinVar PMID:19900272
